Organism: Homo sapiens
Evidence: text mining, prediction, high-throughput screens or automatic expansion of pathway diagrams; not curated as such by hand

Text-mined or predicted regulation:
- Transcription factors without a cited paper, each regulates transcription of [this gene product]: CTCF [ENCODE-proximal]; E2F4, ETS1 [PAZAR, DoRothEA confidence D]

Target: C20orf144
Identifier: Q9BQM9
Protein name: Uncharacterized protein C20orf144